A KEGG organism pathway
Organism: Alicyclobacillus acidocaldarius subsp. acidocaldarius DSM 446 (Prokaryotes > Bacteria > Bacilli > Alicyclobacillus)
Derived from the reference map by orthology, which does not show that the pathway is active here.

[Genes]
Aaci_0182: transcription-repair coupling factor [K03723; EC 5.6.2.4]
Aaci_0411: excinuclease ABC, [K03701]
Aaci_0410: excinuclease ABC, [K03702]
Aaci_1864: excinuclease ABC, [K03703]

This pathway is Nucleotide excision repair - Alicyclobacillus acidocaldarius subsp. acidocaldarius DSM 446.
KEGG pathway aac03420
Class: Genetic Information Processing > Replication and repair
